74940 (GEMsforTrophicLevels): Steroid metabolism
Organism: Oncorhynchus tshawytscha
86 reactions and 152 genes.

- 3alpha,7alpha,12alpha-trihydroxy-5beta-cholest-24-enoyl-CoA + H2O -> (24R,25R)3alpha,7alpha,12alpha,24-tetrahydroxy-5beta-cholestanoyl-CoA in the mitochondria. 3Alpha, 7Alpha, 12Alpha-Trihydroxy-5Beta-Cholest-24-Enoyl Coenzyme A Hydratase (EC 4.2.1.107), encoded by (hsd17b4 or LOC112264155) and acaa1 and ehhadh. PMID 10709654.
- (24R,25R)3alpha,7alpha,12alpha,24-tetrahydroxy-5beta-cholestanoyl-CoA + NAD+ <-> 3alpha,7alpha,12alpha-trihydroxy-5beta-24-oxocholestanoyl-CoA + H+ + NADH in the mitochondria. 3-Hydroxyacyl Coenzyme A Dehydrogenase (EC 1.1.1.35, 1.1.1.211), encoded by (LOC112256902 or hadhab) and (ENSOTSG00005019584 or ENSOTSG00005024468) and hsd17b10. PMID 10709654.
- cholesterol-sulfate + H2O -> cholesterol + H+ + sulfate in the cytosol. HMR_1920 (EC 3.1.6.2), encoded by sts or ENSOTSG00005002191 or ENSOTSG00005034495. PMID 1606923, 10049998.
- cholesterol + STAR -> cholesterol-STAR in the cytosol. HMR_1924, encoded by ENSOTSG00005001926 or ENSOTSG00005001981 or stard8 or stard10 or LOC112219403 or ENSOTSG00005026485 or ENSOTSG00005032903 or ENSOTSG00005036693 or ENSOTSG00005037847 or stard5 or ENSOTSG00005040824 or star. PMID 15897605.
- cholesterol + 2 H+ + O2 + 2 reduced adrenal ferredoxin -> 20-hydroxycholesterol + H2O + 2 oxidized adrenal ferredoxin in the cytosol. HMR_1932 (EC 1.14.15.6), encoded by LOC112218957.
- 20-hydroxycholesterol + H+ + NADPH + O2 -> 17alpha,20alpha-dihydroxycholesterol + H2O + NADP+ in the cytosol. HMR_1933 (EC 1.14.99.9), encoded by cyp17a1.
- 17alpha,20alpha-dihydroxycholesterol + 4 H+ + 2 O2 + 4 reduced adrenal ferredoxin -> 17alpha-hydroxypregnenolone + 3 H2O + isocaproic-aldehyde + 4 oxidized adrenal ferredoxin in the cytosol. HMR_1934 (EC 1.14.15.6), encoded by LOC112218957.
- 17alpha-hydroxypregnenolone + H+ + NADPH + O2 -> 17alpha,21-dihydroxypregnenolone + H2O + NADP+ in the cytosol. 17Alpha-Hydroxypregnenolone, Hydrogen-Donor:Oxygen Oxidoreductase (21-Hydroxylating) (EC 1.14.99.10), encoded by ENSOTSG00005015745.
- 17alpha,21-dihydroxypregnenolone + NAD+ -> 11-deoxycortisol + H+ + NADH in the cytosol. 3Beta-Hydroxy-Delta5-Steroid Dehydrogenase (EC 1.1.1.145, 5.3.3.1), encoded by LOC112257132 or LOC112261926.
- 17alpha-hydroxypregnenolone + NAD+ -> 17alpha-hydroxyprogesterone + H+ + NADH in the cytosol. HMR_7973 (EC 5.3.3.1), encoded by LOC112257132 or LOC112261926.
- H+ + isocaproic-aldehyde + NADPH -> 4-methylpentan-1-ol + NADP+ in the cytosol. HMR_1931 (EC 1.1.1.21), encoded by ENSOTSG00005002507 or LOC112216839 or LOC112214368 or ENSOTSG00005005929 or LOC112214369 or ENSOTSG00005012442 or ENSOTSG00005018404 or ENSOTSG00005018546 or ENSOTSG00005019674 or ENSOTSG00005021249 or ENSOTSG00005023504 or zgc:101765 or LOC112227208 or zgc:56622 or akr1a1a or ENSOTSG00005046430. PMID 8645003.
- 20-hydroxycholesterol + 2 H+ + O2 + 2 reduced adrenal ferredoxin -> 20alpha,22beta dihydroxycholesterol + H2O + 2 oxidized adrenal ferredoxin in the cytosol. HMR_1935 (EC 1.14.15.6), encoded by LOC112218957.
- cholesterol-STAR -> cholesterol + STAR in the mitochondria. HMR_1926, no gene assigned. PMID 16973755.
- cholesterol + H+ + NADPH + O2 -> 22beta-hydroxycholesterol + H2O + NADP+ in the mitochondria. HMR 1927 (EC 1.14.13.-), encoded by coq6 or ENSOTSG00005004474 or LOC112231806 or ENSOTSG00005019278 or ENSOTSG00005041580. PMID 9578606, 3024157.
- 22beta-hydroxycholesterol + H+ + NADPH + O2 -> 20alpha,22beta dihydroxycholesterol + H2O + NADP+ in the mitochondria. 22Beta-Hydroxycholesterol:Oxygen Oxidoreductase (Side-Chain-Cleaving) (EC 1.14.15.16), encoded by LOC112218957. PMID 3024157, 9578606.
- 20alpha,22beta dihydroxycholesterol + H+ + NADPH + O2 -> 2 H2O + isocaproic-aldehyde + NADP+ + pregnenolone in the mitochondria. 20Alpha, 22Beta-Dihydroxycholesterol, Ferredoxin:Oxygen Oxidoreductase (Side-Chain-Cleaving) (EC 1.14.15.16), encoded by LOC112218957. PMID 9578606, 3024157.
- cholesterol + H+ + NADPH + 2 O2 -> 2 H2O + isocaproic-aldehyde + NADP+ + pregnenolone in the mitochondria. HMR_7935 (EC 1.14.15.6), encoded by LOC112218957.
- H+ + NADPH + O2 + pregnenolone -> 21-hydroxypregnenolone + H2O + NADP+ in the cytosol. Formation of 21-hydroxypregnenolone (EC 1.14.99.10), encoded by ENSOTSG00005015745.
- 21-hydroxypregnenolone + NAD+ -> 11-deoxycorticosterone + H+ + NADH in the cytosol. Formation of 11-deoxycorticosterone (EC 1.1.1.145, 5.3.3.1), encoded by LOC112257132 or LOC112261926.
- H+ + NADPH + O2 + pregnenolone -> 7alpha-hydroxypregnenolone + H2O + NADP+ in the cytosol. HMR_1943 (EC 1.14.13.100), encoded by cyp7b1 or LOC112226969.
- 11beta,17alpha,21-trihydroxypregnenolone + NAD+ -> cortisol + H+ + NADH in the cytosol. HMR_1951 (EC 1.1.1.145, 5.3.3.1), encoded by LOC112257132 or LOC112261926.
- cortisol + H2O + NADP+ -> 21-deoxycortisol + H+ + NADPH + O2 in the cytosol. 21-Deoxycortisol, Hydrogen-Donor:Oxygen Oxidoreductase (21-Hydroxylating) (EC 1.14.99.10), encoded by ENSOTSG00005015745.
- 21-deoxycortisol + H2O + NADP+ -> 11beta-hydroxyprogesterone + H+ + NADPH + O2 in the cytosol. Steroid, Hydrogen-Donor:Oxygen Oxidoreductase (17-Alpha-Hydroxylating) (EC 1.14.99.9), encoded by cyp17a1.
- 11beta-hydroxyprogesterone + H+ + NADPH + O2 -> corticosterone + H2O + NADP+ in the cytosol. 11Beta-Hydroxyprogesterone, Hydrogen-Donor:Oxygen Oxidoreductase (21-Hydroxylating) (EC 1.14.99.10), encoded by ENSOTSG00005015745.
- 3alpha-hydroxy-5alpha-pregnan-20-one + NADP+ <-> 5alpha-pregnane-3,20-dione + H+ + NADPH in the cytosol. HMR_2003 (EC 1.1.1.213), encoded by ENSOTSG00005002507 or ENSOTSG00005012442 or ENSOTSG00005018404 or ENSOTSG00005018546 or ENSOTSG00005019674 or ENSOTSG00005021249 or zgc:101765 or LOC112227208 or zgc:56622 or akr1a1a or ENSOTSG00005046430.
- 5alpha-pregnane-3,20-dione + NADP+ <-> H+ + NADPH + progesterone in the cytosol. Transferred to 1.3.1.30 And 1.3.1.22, encoded by srd5a3 or LOC112230405 or srd5a1 or LOC112265604 or ENSOTSG00005042226.
- H+ + NADPH + O2 + progesterone -> 11-deoxycorticosterone + H2O + NADP+ in the cytosol. Steroid 21-Monooxygenase (EC 1.14.99.10), encoded by ENSOTSG00005015745. PMID 3487786, 3038528.
- H+ + NADPH + progesterone -> 20alpha-hydroxy-4-pregnen-3-one + NADP+ in the cytosol. HMR_7976, encoded by ENSOTSG00005002507 or ENSOTSG00005012442 or ENSOTSG00005018404 or ENSOTSG00005018546 or ENSOTSG00005019674 or ENSOTSG00005021249 or zgc:101765 or LOC112227208 or zgc:56622 or akr1a1a or ENSOTSG00005046430.
- 20alpha-hydroxy-4-pregnen-3-one + NAD+ -> H+ + NADH + progesterone in the cytosol. HMR_10066, encoded by ENSOTSG00005002507 or ENSOTSG00005012442 or ENSOTSG00005018404 or ENSOTSG00005018546 or ENSOTSG00005019674 or ENSOTSG00005021249 or zgc:101765 or LOC112227208 or zgc:56622 or akr1a1a or ENSOTSG00005046430. PMID 11013348, 6935192, 10557352, 8172618.
- 5alpha-pregnane-3,20-dione + H+ + NADH <-> allopregnanolone + NAD+ in the cytosol. HMR_2004 (EC 1.1.1.50), encoded by ENSOTSG00005002507 or ENSOTSG00005012442 or ENSOTSG00005018404 or ENSOTSG00005018546 or ENSOTSG00005019674 or ENSOTSG00005021249 or zgc:101765 or LOC112227208 or zgc:56622 or akr1a1a or ENSOTSG00005046430. PMID 12416991.
- allopregnanolone + H+ + NADH + O2 -> 21-hydroxyallopregnanolone + H2O + NAD+ in the cytosol. HMR_2005 (EC 1.14.99.10), encoded by ENSOTSG00005015745. PMID 12376740.
- bilirubin + 2 UDP-glucuronate -> bilirubin-bisglucuronoside + 2 UDP in the endoplasmic reticulum. HMR_4766 (EC 2.4.1.17), encoded by ENSOTSG00005003083 or LOC112227989 or ugt5g1 or LOC121838783 or ENSOTSG00005010957 or LOC112264051 or LOC112263651 or ENSOTSG00005011233 or ENSOTSG00005012889 or ENSOTSG00005022059 or LOC112257733 or ENSOTSG00005023970 or ENSOTSG00005030364 or ENSOTSG00005037564 or ENSOTSG00005040731 or ENSOTSG00005040732 or ENSOTSG00005040734 or LOC112221769 or ENSOTSG00005043224 or ENSOTSG00005043225 or LOC112225202 or LOC112223797 or ENSOTSG00005046960 or ENSOTSG00005046961 or ENSOTSG00005046962. PMID 10575553, 12920162, 16399341.
- iodine + tyrosine -> 3-iodo-L-tyrosine + H+ + hydroiodic acid in the cytosol. HMR_6793 (EC 1.11.1.8), encoded by tpo.
- 3-iodo-L-tyrosine + iodine -> 3,5-diiodo-L-tyrosine + H+ + hydroiodic acid in the cytosol. HMR_6794 (EC 1.11.1.8), encoded by tpo.
- 2 3,5-diiodo-L-tyrosine + H2O2 -> dehydroalanine + 2 H2O + thyroxine in the cytosol. HMR_6795 (EC 1.11.1.8), encoded by tpo.
- 3,5-diiodo-L-tyrosine + 3-iodo-L-tyrosine + H2O2 -> dehydroalanine + 2 H2O + triiodothyronine in the cytosol. HMR_6796 (EC 1.11.1.8), encoded by tpo.
- NAD+ + pregnenolone -> H+ + NADH + progesterone in the cytosol. HMR_7930 (EC 5.3.3.1), encoded by LOC112257132 or LOC112261926.
- cortisone + H+ + NADPH <-> cortisol + NADP+ in the endoplasmic reticulum. HMR_7942 (EC 1.1.1.146), encoded by ENSOTSG00005018068 or ENSOTSG00005018088 or ENSOTSG00005018117 or ENSOTSG00005018364 or ENSOTSG00005018470 or ENSOTSG00005018798 or ENSOTSG00005018922 or ENSOTSG00005019104 or ENSOTSG00005019589 or ENSOTSG00005019635 or ENSOTSG00005020042 or ENSOTSG00005020063 or ENSOTSG00005020277 or ENSOTSG00005020709 or ENSOTSG00005020837 or ENSOTSG00005020888 or ENSOTSG00005020907 or ENSOTSG00005020928 or ENSOTSG00005021043 or ENSOTSG00005021070 or ENSOTSG00005021218 or ENSOTSG00005021255 or ENSOTSG00005022075 or ENSOTSG00005024451 or ENSOTSG00005024472 or ENSOTSG00005024475 or ENSOTSG00005024483 or ENSOTSG00005024528.
- cortisone + H+ + NADH <-> cortisol + NAD+ in the endoplasmic reticulum. HMR_7943 (EC 1.1.1.-), encoded by ENSOTSG00005015889.
- cortisol + H+ + NADPH -> 11beta-hydroxyandrost-4-ene-3,17-dione + acetaldehyde + H2O + NADP+ in the endoplasmic reticulum. RE2768 (EC 2.3.1.65), encoded by cyp17a1. PMID 10049998.
- estrone 3-sulfate + H2O -> estrone + H+ + sulfate in the endoplasmic reticulum. HMR_7945 (EC 3.1.6.2), encoded by sts or ENSOTSG00005002191 or ENSOTSG00005034495.
- estrone + UDP-glucuronate -> estrone-glucuronide + UDP in the endoplasmic reticulum. HMR_7962 (EC 2.4.1.17), encoded by ENSOTSG00005003083 or LOC112227989 or ugt5g1 or LOC121838783 or ENSOTSG00005010957 or LOC112264051 or LOC112263651 or ENSOTSG00005011233 or ENSOTSG00005012889 or ENSOTSG00005022059 or LOC112257733 or ENSOTSG00005023970 or ENSOTSG00005030364 or ENSOTSG00005037564 or ENSOTSG00005040731 or ENSOTSG00005040732 or ENSOTSG00005040734 or LOC112221769 or ENSOTSG00005043224 or ENSOTSG00005043225 or LOC112225202 or LOC112223797 or ENSOTSG00005046960 or ENSOTSG00005046961 or ENSOTSG00005046962.
- estrone + H+ + NADH -> estradiol-17beta + NAD+ in the endoplasmic reticulum. HMR_7968 (EC 1.1.1.62, 1.1.1.64), encoded by ENSOTSG00005001618 or ENSOTSG00005004487 or hsd17b12b or LOC112221313 or hsd17b8 or ENSOTSG00005024438 or ENSOTSG00005027626 or ENSOTSG00005033115 or hsd17b2 or ENSOTSG00005039862 or hsd17b12a or ENSOTSG00005042854 or ENSOTSG00005045453 or ENSOTSG00005046447.
- estradiol-17beta + UDP-glucuronate -> estradiol-17beta 3-glucuronide + UDP in the endoplasmic reticulum. HMR_7648 (EC 2.4.1.17), encoded by ENSOTSG00005003083 or LOC112227989 or ugt5g1 or LOC121838783 or ENSOTSG00005010957 or LOC112264051 or LOC112263651 or ENSOTSG00005011233 or ENSOTSG00005012889 or ENSOTSG00005022059 or LOC112257733 or ENSOTSG00005023970 or ENSOTSG00005030364 or ENSOTSG00005037564 or ENSOTSG00005040731 or ENSOTSG00005040732 or ENSOTSG00005040734 or LOC112221769 or ENSOTSG00005043224 or ENSOTSG00005043225 or LOC112225202 or LOC112223797 or ENSOTSG00005046960 or ENSOTSG00005046961 or ENSOTSG00005046962.
- estradiol-17beta + H+ + NADPH + O2 -> estriol + H2O + NADP+ in the endoplasmic reticulum. ESTRr, no gene assigned.
- estriol + UDP-glucuronate -> 16-glucuronide-estriol + UDP in the endoplasmic reticulum. HMR_7984 (EC 2.4.1.17), encoded by ENSOTSG00005003083 or LOC112227989 or ugt5g1 or LOC121838783 or ENSOTSG00005010957 or LOC112264051 or LOC112263651 or ENSOTSG00005011233 or ENSOTSG00005012889 or ENSOTSG00005022059 or LOC112257733 or ENSOTSG00005023970 or ENSOTSG00005030364 or ENSOTSG00005037564 or ENSOTSG00005040731 or ENSOTSG00005040732 or ENSOTSG00005040734 or LOC112221769 or ENSOTSG00005043224 or ENSOTSG00005043225 or LOC112225202 or LOC112223797 or ENSOTSG00005046960 or ENSOTSG00005046961 or ENSOTSG00005046962.
- estrone [endoplasmic reticulum] + H+ [cytosol] + NADPH [endoplasmic reticulum] -> estradiol-17beta [endoplasmic reticulum] + NADP+ [endoplasmic reticulum]. 17Beta-Estradiol 17-Dehydrogenase (EC 1.1.1.62, 1.1.1.64), encoded by ENSOTSG00005001618 or ENSOTSG00005004487 or hsd17b12b or LOC112221313 or hsd17b8 or ENSOTSG00005024438 or ENSOTSG00005027626 or ENSOTSG00005033115 or hsd17b2 or ENSOTSG00005039862 or hsd17b12a or ENSOTSG00005042854 or ENSOTSG00005045453 or ENSOTSG00005046447. PMID 19027824.
- estrone + H+ + NADPH -> estradiol-17beta + NADP+ in the endoplasmic reticulum. Testicular 17-Beta-Hydroxysteroid Dehydrogenase (EC 1.1.1.62), encoded by ENSOTSG00005004487 or ENSOTSG00005033115 or ENSOTSG00005042854. PMID 12732193.
- H2O + 17alpha-hydroxypregnenolone sulfate <-> 17alpha-hydroxypregnenolone + H+ + sulfate in the endoplasmic reticulum. Steryl-Sulfatase (EC 3.1.6.2), encoded by sts or ENSOTSG00005002191 or ENSOTSG00005034495. PMID 10049998, 1606923.
- 17alpha-hydroxypregnenolone + H+ + NADPH + 0.5 O2 -> acetaldehyde + dehydroepiandrosterone + H2O + NADP+ in the endoplasmic reticulum. HMR_7936 (EC 1.14.99.9), encoded by cyp17a1.
- dehydroepiandrosterone + NAD+ -> 4-androstene-3,17-dione + H+ + NADH in the endoplasmic reticulum. HMR_7954 (EC 5.3.3.1), encoded by LOC112257132 or LOC112261926.
- 4-androstene-3,17-dione + NADPH + 2 O2 -> estrone + formate + 2 H2O + NADP+ in the endoplasmic reticulum. HMR_7940, encoded by ENSOTSG00005000142 or cyp19a1b or ENSOTSG00005006187 or LOC112263839 or ENSOTSG00005006814 or LOC112241748 or LOC112249319 or LOC112252866 or ENSOTSG00005016862 or cyp19a1a or ENSOTSG00005017587 or ENSOTSG00005020489 or ENSOTSG00005020556 or ENSOTSG00005026058 or ENSOTSG00005033113 or ENSOTSG00005044045 or ENSOTSG00005047781 or LOC112214885 or ENSOTSG00005047783 or LOC121841882.
- 4-androstene-3,17-dione + H+ + NADH -> NAD+ + testosterone in the endoplasmic reticulum. HMR_7955 (EC 1.1.1.239), encoded by hsd17b8 or hsd17b2 or ENSOTSG00005045453.
- NADPH + 2 O2 + testosterone -> estradiol-17beta + formate + 2 H2O + NADP+ in the endoplasmic reticulum. HMR_7941, encoded by ENSOTSG00005000142 or cyp19a1b or ENSOTSG00005006187 or LOC112263839 or ENSOTSG00005006814 or LOC112241748 or LOC112249319 or LOC112252866 or ENSOTSG00005016862 or cyp19a1a or ENSOTSG00005017587 or ENSOTSG00005020489 or ENSOTSG00005020556 or ENSOTSG00005026058 or ENSOTSG00005033113 or ENSOTSG00005044045 or ENSOTSG00005047781 or LOC112214885 or ENSOTSG00005047783 or LOC121841882.
- H+ + NADPH + O2 + testosterone -> 19-hydroxytestosterone + H2O + NADP+ in the endoplasmic reticulum. HMR_7957 (EC 1.14.14.1), encoded by ENSOTSG00005000142 or cyp19a1b or ENSOTSG00005006187 or LOC112263839 or ENSOTSG00005006814 or LOC112241748 or LOC112249319 or LOC112252866 or ENSOTSG00005016862 or cyp19a1a or ENSOTSG00005017587 or ENSOTSG00005020489 or ENSOTSG00005020556 or ENSOTSG00005026058 or ENSOTSG00005033113 or ENSOTSG00005044045 or ENSOTSG00005047781 or LOC112214885 or ENSOTSG00005047783 or LOC121841882.
- H+ + NADPH + O2 + testosterone -> 6beta-hydroxytestosterone + H2O + NADP+ in the endoplasmic reticulum. HMR_7958 (EC 1.14.14.1), encoded by LOC112241748 or ENSOTSG00005016862 or ENSOTSG00005017587 or ENSOTSG00005020556 or ENSOTSG00005047781 or LOC112214885 or ENSOTSG00005047783 or LOC121841882.
- testosterone + UDP-glucuronate -> testosterone glucuronide + UDP in the endoplasmic reticulum. HMR_7959 (EC 2.4.1.17), encoded by ENSOTSG00005003083 or LOC112227989 or ugt5g1 or LOC121838783 or ENSOTSG00005010957 or LOC112264051 or LOC112263651 or ENSOTSG00005011233 or ENSOTSG00005012889 or ENSOTSG00005022059 or LOC112257733 or ENSOTSG00005023970 or ENSOTSG00005030364 or ENSOTSG00005037564 or ENSOTSG00005040731 or ENSOTSG00005040732 or ENSOTSG00005040734 or LOC112221769 or ENSOTSG00005043224 or ENSOTSG00005043225 or LOC112225202 or LOC112223797 or ENSOTSG00005046960 or ENSOTSG00005046961 or ENSOTSG00005046962.
- 17alpha-hydroxypregnenolone + NAD+ -> 17alpha-hydroxyprogesterone + H+ + NADH in the endoplasmic reticulum. HMR_7939 (EC 5.3.3.1), encoded by LOC112257132 or LOC112261926.
- 17alpha-hydroxyprogesterone + H+ + NADPH + O2 -> 11-deoxycortisol + H2O + NADP+ in the endoplasmic reticulum. HMR_7928 (EC 1.14.99.10), encoded by ENSOTSG00005015745.
- 17alpha-hydroxyprogesterone + H+ + NADPH + 0.5 O2 -> 4-androstene-3,17-dione + acetaldehyde + H2O + NADP+ in the endoplasmic reticulum. HMR_7938 (EC 1.14.99.9), encoded by cyp17a1.
- H2O + pregnenolone sulfate -> H+ + pregnenolone + sulfate in the endoplasmic reticulum. HMR_7948 (EC 3.1.6.2), encoded by sts or ENSOTSG00005002191 or ENSOTSG00005034495.
- NAD+ + pregnenolone -> H+ + NADH + progesterone in the endoplasmic reticulum. HMR_7931 (EC 5.3.3.1), encoded by LOC112257132 or LOC112261926.
- H+ + NADPH + O2 + progesterone -> 11-deoxycorticosterone + H2O + NADP+ in the endoplasmic reticulum. HMR_7932 (EC 1.14.99.10), encoded by ENSOTSG00005015745.
- H+ + NADPH + O2 + progesterone -> 17alpha-hydroxyprogesterone + H2O + NADP+ in the endoplasmic reticulum. HMR_7937 (EC 1.14.99.9), encoded by cyp17a1.
- cholesterol-sulfate + H2O -> cholesterol + H+ + sulfate in the endoplasmic reticulum. HMR_7950 (EC 3.1.6.2), encoded by sts or ENSOTSG00005002191 or ENSOTSG00005034495.
- dehydroepiandrosterone sulfate + H2O -> dehydroepiandrosterone + H+ + sulfate in the endoplasmic reticulum. HMR_7952 (EC 3.1.6.2), encoded by sts or ENSOTSG00005002191 or ENSOTSG00005034495.
- androsterone + UDP-glucuronate -> androsterone-glucuronide + UDP in the endoplasmic reticulum. HMR_7965 (EC 2.4.1.17), encoded by ENSOTSG00005003083 or LOC112227989 or ugt5g1 or LOC121838783 or ENSOTSG00005010957 or LOC112264051 or LOC112263651 or ENSOTSG00005011233 or ENSOTSG00005012889 or ENSOTSG00005022059 or LOC112257733 or ENSOTSG00005023970 or ENSOTSG00005030364 or ENSOTSG00005037564 or ENSOTSG00005040731 or ENSOTSG00005040732 or ENSOTSG00005040734 or LOC112221769 or ENSOTSG00005043224 or ENSOTSG00005043225 or LOC112225202 or LOC112223797 or ENSOTSG00005046960 or ENSOTSG00005046961 or ENSOTSG00005046962.
- androsterone + H+ + NADPH + 1.5 O2 -> 16alpha-hydroxydehydroepiandrosterone + 2 H2O + NADP+ in the endoplasmic reticulum. HMR_7970 (EC 1.1.1.270), encoded by ENSOTSG00005004487 or ENSOTSG00005033115 or ENSOTSG00005042854.
- 16alpha-hydroxydehydroepiandrosterone + H+ + NADH -> 5alpha-androstane-3,17-dione + H2O + NAD+ in the endoplasmic reticulum. HMR_7971 (EC 5.3.3.1), encoded by LOC112257132 or LOC112261926.
- 16alpha-hydroxydehydroepiandrosterone + H+ + NADPH -> 5alpha-androstane-3,17-dione + H2O + NADP+ in the endoplasmic reticulum. HMR_7972 (EC 5.3.3.1), encoded by LOC112257132 or LOC112261926.
- 5-alpha-dihydrotestosterone + PAPS -> 5alpha-dihydrotestosterone-sulfate + H+ + PAP in the cytosol. HMR_7974 (EC 2.8.2.14), encoded by sult2st2 or ENSOTSG00005024985 or ENSOTSG00005026677 or sult2st3 or LOC112222253 or ENSOTSG00005033167.
- PAPS + testosterone -> H+ + PAP + testosterone sulfate in the cytosol. HMR_7978 (EC 2.8.2.14), encoded by sult2st2 or ENSOTSG00005024985 or ENSOTSG00005026677 or sult2st3 or LOC112222253 or ENSOTSG00005033167.
- etiocholanolone + UDP-glucuronate -> etiocholan-3alpha-ol-17-one 3-glucuronide + UDP in the endoplasmic reticulum. HMR_7980 (EC 2.4.1.17), encoded by ENSOTSG00005003083 or LOC112227989 or ugt5g1 or LOC121838783 or ENSOTSG00005010957 or LOC112264051 or LOC112263651 or ENSOTSG00005011233 or ENSOTSG00005012889 or ENSOTSG00005022059 or LOC112257733 or ENSOTSG00005023970 or ENSOTSG00005030364 or ENSOTSG00005037564 or ENSOTSG00005040731 or ENSOTSG00005040732 or ENSOTSG00005040734 or LOC112221769 or ENSOTSG00005043224 or ENSOTSG00005043225 or LOC112225202 or LOC112223797 or ENSOTSG00005046960 or ENSOTSG00005046961 or ENSOTSG00005046962.
- 5-alpha-dihydrotestosterone + UDP-glucuronate -> 5alpha-dihydrotestosterone-glucuronide + UDP in the endoplasmic reticulum. HMR_7987 (EC 2.4.1.17), encoded by ENSOTSG00005003083 or LOC112227989 or ugt5g1 or LOC121838783 or ENSOTSG00005010957 or LOC112264051 or LOC112263651 or ENSOTSG00005011233 or ENSOTSG00005012889 or ENSOTSG00005022059 or LOC112257733 or ENSOTSG00005023970 or ENSOTSG00005030364 or ENSOTSG00005037564 or ENSOTSG00005040731 or ENSOTSG00005040732 or ENSOTSG00005040734 or LOC112221769 or ENSOTSG00005043224 or ENSOTSG00005043225 or LOC112225202 or LOC112223797 or ENSOTSG00005046960 or ENSOTSG00005046961 or ENSOTSG00005046962.
- bilirubin + UDP-glucuronate <-> bilirubin-monoglucuronoside + UDP in the endoplasmic reticulum. UDP-Glucuronosyltransferase 1-10 Precursor, Microsomal (EC 2.4.1.17), encoded by ENSOTSG00005003083 or LOC112227989 or ugt5g1 or LOC121838783 or ENSOTSG00005010957 or LOC112264051 or LOC112263651 or ENSOTSG00005011233 or ENSOTSG00005012889 or ENSOTSG00005022059 or ENSOTSG00005030364 or ENSOTSG00005040731 or ENSOTSG00005040732 or ENSOTSG00005040734 or LOC112221769 or LOC112223797 or ENSOTSG00005046960 or ENSOTSG00005046961 or ENSOTSG00005046962. PMID 7945246.
- NADPH + O2 + 17alpha-hydroxyprogesterone -> acetate + H2O + NADP+ + 4-androstene-3,17-dione in the mitochondria. RE1096 (EC 2.4.1.17), encoded by cyp17a1. PMID 10049998, 7578007.
- H2O + 17alpha-hydroxypregnenolone sulfate <-> H+ + sulfate + 17alpha-hydroxypregnenolone in the Golgi apparatus. Steryl-Sulfatase (EC 3.1.6.2), encoded by sts or ENSOTSG00005002191 or ENSOTSG00005034495. PMID 10049998, 1606923.
- H2O + cholesterol-sulfate <-> cholesterol + H+ + sulfate in the Golgi apparatus. Steryl-Sulfatase (EC 3.1.6.2), encoded by sts or ENSOTSG00005002191 or ENSOTSG00005034495. PMID 10049998, 1606923.
- H2O + pregnenolone sulfate <-> H+ + sulfate + pregnenolone in the Golgi apparatus. Steryl-Sulfatase (EC 3.1.6.2), encoded by sts or ENSOTSG00005002191 or ENSOTSG00005034495. PMID 10049998, 1606923.
- H2O + 17alpha-hydroxypregnenolone sulfate <-> H+ + sulfate + 17alpha-hydroxypregnenolone in the lysosome. Steryl-Sulfatase (EC 3.1.6.2), encoded by sts or ENSOTSG00005002191 or ENSOTSG00005034495. PMID 10049998, 1606923.
- H2O + cholesterol-sulfate <-> cholesterol + H+ + sulfate in the lysosome. Steryl-Sulfatase (EC 3.1.6.2), encoded by sts or ENSOTSG00005002191 or ENSOTSG00005034495. PMID 10049998, 1606923.
- H2O + pregnenolone sulfate <-> H+ + sulfate + pregnenolone in the lysosome. Steryl-Sulfatase (EC 3.1.6.2), encoded by sts or ENSOTSG00005002191 or ENSOTSG00005034495. PMID 10049998, 1606923.
- NADPH + O2 + 17alpha-hydroxypregnenolone -> acetate + H2O + NADP+ + dehydroepiandrosterone in the mitochondria. RE1134 (EC 2.4.1.17), encoded by cyp17a1. PMID 10049998, 7578007.
- 16alpha-hydroxyestrone + H+ + NADH -> estriol + NAD+ in the endoplasmic reticulum. ESTR2r (EC 6.2.1.2), no gene assigned.
- NADP+ + 5alpha-Pregnan-20alpha-ol-3-one -> 5alpha-pregnane-3,20-dione + H+ + NADPH in the cytosol. HMR_10071, encoded by ENSOTSG00005002507 or ENSOTSG00005012442 or ENSOTSG00005018404 or ENSOTSG00005018546 or ENSOTSG00005019674 or ENSOTSG00005021249 or zgc:101765 or LOC112227208 or zgc:56622 or akr1a1a or ENSOTSG00005046430. PMID 6935192.
- NADP+ + 17alpha,20alpha-Dihydroxypregn-4-en-3-one -> 17alpha-hydroxyprogesterone + H+ + NADPH in the cytosol. HMR_10072, encoded by ENSOTSG00005002507 or ENSOTSG00005012442 or ENSOTSG00005018404 or ENSOTSG00005018546 or ENSOTSG00005019674 or ENSOTSG00005021249 or zgc:101765 or LOC112227208 or zgc:56622 or akr1a1a or ENSOTSG00005046430. PMID 6935192.

Genes: hsd17b4, LOC112264155, acaa1, ehhadh, LOC112256902, hadhab, ENSOTSG00005019584, ENSOTSG00005024468, hsd17b10, sts, ENSOTSG00005002191, ENSOTSG00005034495, ENSOTSG00005001926, ENSOTSG00005001981, stard8, stard10, LOC112219403, ENSOTSG00005026485, ENSOTSG00005032903, ENSOTSG00005036693, ENSOTSG00005037847, stard5, ENSOTSG00005040824, star, coq6, ENSOTSG00005004474, LOC112231806, ENSOTSG00005019278, ENSOTSG00005041580, LOC112218957, ENSOTSG00005002507, LOC112216839, LOC112214368, ENSOTSG00005005929, LOC112214369, ENSOTSG00005012442, ENSOTSG00005018404, ENSOTSG00005018546, ENSOTSG00005019674, ENSOTSG00005021249, ENSOTSG00005023504, zgc:101765, LOC112227208, zgc:56622, akr1a1a, ENSOTSG00005046430, cyp17a1, ENSOTSG00005015745, LOC112257132, LOC112261926, cyp7b1, LOC112226969, srd5a3, LOC112230405, srd5a1, LOC112265604, ENSOTSG00005042226, ENSOTSG00005003083, LOC112227989, ugt5g1, LOC121838783, ENSOTSG00005010957, LOC112264051, LOC112263651, ENSOTSG00005011233, ENSOTSG00005012889, ENSOTSG00005022059, LOC112257733, ENSOTSG00005023970, ENSOTSG00005030364, ENSOTSG00005037564, ENSOTSG00005040731, ENSOTSG00005040732, ENSOTSG00005040734, LOC112221769, ENSOTSG00005043224, ENSOTSG00005043225, LOC112225202, LOC112223797, ENSOTSG00005046960, ENSOTSG00005046961, ENSOTSG00005046962, tpo, ENSOTSG00005000142, cyp19a1b, ENSOTSG00005006187, LOC112263839, ENSOTSG00005006814, LOC112241748, LOC112249319, LOC112252866, ENSOTSG00005016862, cyp19a1a, ENSOTSG00005017587, ENSOTSG00005020489, ENSOTSG00005020556, ENSOTSG00005026058, ENSOTSG00005033113, ENSOTSG00005044045, ENSOTSG00005047781, LOC112214885, ENSOTSG00005047783, LOC121841882, ENSOTSG00005018068, ENSOTSG00005018088, ENSOTSG00005018117, ENSOTSG00005018364, ENSOTSG00005018470, ENSOTSG00005018798, ENSOTSG00005018922, ENSOTSG00005019104, ENSOTSG00005019589, ENSOTSG00005019635, ENSOTSG00005020042, ENSOTSG00005020063, ENSOTSG00005020277, ENSOTSG00005020709, ENSOTSG00005020837, ENSOTSG00005020888, ENSOTSG00005020907, ENSOTSG00005020928, ENSOTSG00005021043, ENSOTSG00005021070, ENSOTSG00005021218, ENSOTSG00005021255, ENSOTSG00005022075, ENSOTSG00005024451, ENSOTSG00005024472, ENSOTSG00005024475, ENSOTSG00005024483, ENSOTSG00005024528, ENSOTSG00005015889, hsd17b8, hsd17b2, ENSOTSG00005045453, ENSOTSG00005001618, ENSOTSG00005004487, hsd17b12b, LOC112221313, ENSOTSG00005024438, ENSOTSG00005027626, ENSOTSG00005033115, ENSOTSG00005039862, hsd17b12a, ENSOTSG00005042854, ENSOTSG00005046447, sult2st2, ENSOTSG00005024985, ENSOTSG00005026677, sult2st3, LOC112222253, ENSOTSG00005033167